S-adenosyl-L-methionine biosynthesis in Sphingomonas piscis

Class: Amino-acid biosynthesis. Proteins placed by automatic annotation (unreviewed entries).

Sub-pathway: S-adenosyl-L-methionine from L-methionine
Step 1 of 1: methionine adenosyltransferase (EC 2.5.1.6). Genes: metK (G7077_04270, A0A6G7YNB3)
  L-methionine + ATP + H2O = S-adenosyl-L-methionine + phosphate + diphosphate [RHEA:21080]
